MapMan bin: Cell wall organisation > cellulose > cellulose synthase complex (CSC) > CSC assembly
Species: Spirodela polyrhiza
Database: MapMan bin assignment (MapMan store resource 545)
Identifier: 21.1.1.2
Parent bin: Cell wall organisation > cellulose > cellulose synthase complex (CSC)
Child terms with annotated genes: Cell wall organisation > cellulose > cellulose synthase complex (CSC) > CSC assembly > regulatory protein (STELLO) (1)

Cell wall organisation > cellulose > cellulose synthase complex (CSC) > CSC assembly > regulatory protein (STELLO) (1):
- spipo22g0000100
